Carbohydrate-active enzymes of one genome, by CAZy family (locus or protein name [GenBank protein]).
Glycoside Hydrolases (GH) in 19 proteins; GlycosylTransferases (GT) in 38 proteins; Carbohydrate Esterases (CE) in 3 proteins; Carbohydrate-Binding Modules (CBM) in 5 proteins

GH3 (2): YS110_20330 (NagZ) [UJB66947.1]; YS110_16940 (fragment) [UJB66317.1]
GH23 (5): YS110_06410 (fragment) [UJB64403.1]; YS110_17935 [UJB66501.1]; YS110_10425 [UJB65135.1]; YS110_01965 [UJB63607.1]; YS110_05655 [UJB64275.1]
GH23+CBM50 (1): YS110_05510 [UJB64250.1]
GH73 (1): YS110_18530 (FlgJ) [UJB66614.1]
GH102 (1): YS110_13755 [UJB65739.1]
GH103 (2): YS110_04435 [UJB64062.1]; YS110_21060 (MltB) [UJB67080.1]
GH135 (1): YS110_10660 [UJB65177.1]
GH166+CE21 (1): YS110_10625 [UJB67420.1]
GHnc (5): YS110_09465 [UJB64956.1]; YS110_06205 [UJB64364.1]; YS110_22550 [UJB67609.1]; YS110_15745 [UJB66104.1]; YS110_05315 (MltG) [UJB67357.1]
GT2 (13): YS110_11590 (fragment) [UJB65342.1]; YS110_13210 (fragment) [UJB65639.1]; YS110_11585 [UJB65341.1]; YS110_13215 [UJB65640.1]; YS110_18350 [UJB66579.1]; YS110_13205 (fragment) [UJB65638.1]; YS110_13605 [UJB65714.1]; YS110_18335 [UJB66576.1]; YS110_16335 [UJB66211.1]; YS110_11080 [UJB65252.1]; YS110_18330 [UJB66575.1]; YS110_20810 [UJB67544.1]; YS110_13585 [UJB65710.1]
GT2+GT4 (1): YS110_01700 [UJB63561.1]
GT2+GTnc (1): YS110_18345 [UJB66578.1]
GT4 (8): YS110_11090 [UJB65254.1]; YS110_20415 [UJB66963.1]; YS110_13610 (fragment) [UJB67454.1]; YS110_11025 [UJB65242.1]; YS110_13615 [UJB65715.1]; YS110_10650 (PelF) [UJB65175.1]; YS110_13600 [UJB65713.1]; YS110_20425 [UJB66965.1]
GT4+GT2 (1): YS110_11010 (fragment) [UJB67426.1]
GT19 (1): YS110_02210 (LpxB) [UJB63654.1]
GT20 (1): YS110_14850 [UJB65943.1]
GT28 (1): YS110_18720 (MurG) [UJB66651.1]
GT30 (1): YS110_02625 [UJB67324.1]
GT51 (3): YS110_20090 (PbpC) [UJB66902.1]; YS110_18795 (MtgA) [UJB66666.1]; YS110_10935 [UJB65227.1]
GT104 (1): YS110_00635 (EarP) [UJB63375.1]
GT119 (2): YS110_18715 (FtsW) [UJB66650.1]; YS110_18825 (RodA) [UJB66672.1]
GT121 (1): YS110_16020 [UJB66153.1]
CE4 (1): YS110_19095 (PuuE) [UJB66723.1]
CE11 (1): YS110_18750 [UJB66657.1]
CBM50 (4): YS110_18190 (LysM) [UJB66549.1]; YS110_21850 [UJB67216.1]; YS110_13800 [UJB65748.1]; YS110_08615 [UJB64802.1]

The entry described above is Acidovorax sp. YS12.